# Fatty acid degradation - Proteus mirabilis BB2000
KEGG pathway pmib00071
Organism: Proteus mirabilis BB2000 (Prokaryotes > Bacteria > Enterobacteria > Proteus)
The steps and any description are KEGG's general ones. This genome's genes are matched to them by orthology.
Class: Metabolism > Lipid metabolism

beta-Oxidation (module M00087, complete in this genome)
1. Palmitoyl-CoA => trans-Hexadec-2-enoyl-CoA. Palmitoyl-CoA + FAD <=> trans-Hexadec-2-enoyl-CoA + FADH2 (R01279, EC 1.3.99.-). Catalysed by acyl-CoA dehydrogenase: fadE (BB2000_0480).
2. trans-Hexadec-2-enoyl-CoA <=> (S)-3-Hydroxyhexadecanoyl-CoA. (S)-3-Hydroxyhexadecanoyl-CoA <=> trans-Hexadec-2-enoyl-CoA + H2O (R04738, EC 4.2.1.17). Catalysed by 3-hydroxyacyl-CoA dehydrogenase / enoyl-CoA hydratase / 3-hydroxybutyryl-CoA epimerase: fadJ (BB2000_1913); 3-hydroxyacyl-CoA dehydrogenase / enoyl-CoA hydratase / 3-hydroxybutyryl-CoA epimerase / enoyl-CoA isomerase: fadB (BB2000_3552).
3. (S)-3-Hydroxyhexadecanoyl-CoA <=> 3-Oxopalmitoyl-CoA. (S)-3-Hydroxyhexadecanoyl-CoA + NAD+ <=> 3-Oxopalmitoyl-CoA + NADH + H+ (R04737, EC 1.1.1.35). Catalysed by 3-hydroxyacyl-CoA dehydrogenase / enoyl-CoA hydratase / 3-hydroxybutyryl-CoA epimerase: fadJ; 3-hydroxyacyl-CoA dehydrogenase / enoyl-CoA hydratase / 3-hydroxybutyryl-CoA epimerase / enoyl-CoA isomerase: fadB.
4. 3-Oxopalmitoyl-CoA <=> Tetradecanoyl-CoA + Acetyl-CoA. Tetradecanoyl-CoA + Acetyl-CoA <=> CoA + 3-Oxopalmitoyl-CoA (R03991, EC 2.3.1.16). Catalysed by acetyl-CoA acyltransferase: fadI (BB2000_1914), fadA (BB2000_3551).
5. Tetradecanoyl-CoA => trans-Tetradec-2-enoyl-CoA. Tetradecanoyl-CoA + FAD <=> trans-Tetradec-2-enoyl-CoA + FADH2 (R03990, EC 1.3.99.-). Catalysed by acyl-CoA dehydrogenase: fadE.
6. trans-Tetradec-2-enoyl-CoA <=> (S)-3-Hydroxytetradecanoyl-CoA. (S)-3-Hydroxytetradecanoyl-CoA <=> trans-Tetradec-2-enoyl-CoA + H2O (R04740, EC 4.2.1.17). Catalysed by 3-hydroxyacyl-CoA dehydrogenase / enoyl-CoA hydratase / 3-hydroxybutyryl-CoA epimerase: fadJ; 3-hydroxyacyl-CoA dehydrogenase / enoyl-CoA hydratase / 3-hydroxybutyryl-CoA epimerase / enoyl-CoA isomerase: fadB.
7. (S)-3-Hydroxytetradecanoyl-CoA <=> 3-Oxotetradecanoyl-CoA. (S)-3-Hydroxytetradecanoyl-CoA + NAD+ <=> 3-Oxotetradecanoyl-CoA + NADH (R04739, EC 1.1.1.35). Catalysed by 3-hydroxyacyl-CoA dehydrogenase / enoyl-CoA hydratase / 3-hydroxybutyryl-CoA epimerase: fadJ; 3-hydroxyacyl-CoA dehydrogenase / enoyl-CoA hydratase / 3-hydroxybutyryl-CoA epimerase / enoyl-CoA isomerase: fadB.
8. 3-Oxotetradecanoyl-CoA <=> Lauroyl-CoA + Acetyl-CoA. Lauroyl-CoA + Acetyl-CoA <=> CoA + 3-Oxotetradecanoyl-CoA (R03858, EC 2.3.1.16). Catalysed by acetyl-CoA acyltransferase: fadI, fadA.
9. Lauroyl-CoA => 2-trans-Dodecenoyl-CoA. Lauroyl-CoA + FAD <=> 2-trans-Dodecenoyl-CoA + FADH2 (R03857, EC 1.3.99.-). Catalysed by acyl-CoA dehydrogenase: fadE.
10. 2-trans-Dodecenoyl-CoA <=> (S)-3-Hydroxydodecanoyl-CoA. (S)-3-Hydroxydodecanoyl-CoA <=> 2-trans-Dodecenoyl-CoA + H2O (R04170, EC 4.2.1.17). Catalysed by 3-hydroxyacyl-CoA dehydrogenase / enoyl-CoA hydratase / 3-hydroxybutyryl-CoA epimerase: fadJ; 3-hydroxyacyl-CoA dehydrogenase / enoyl-CoA hydratase / 3-hydroxybutyryl-CoA epimerase / enoyl-CoA isomerase: fadB.
11. (S)-3-Hydroxydodecanoyl-CoA <=> 3-Oxododecanoyl-CoA. (S)-3-Hydroxydodecanoyl-CoA + NAD+ <=> 3-Oxododecanoyl-CoA + NADH + H+ (R04741, EC 1.1.1.35). Catalysed by 3-hydroxyacyl-CoA dehydrogenase / enoyl-CoA hydratase / 3-hydroxybutyryl-CoA epimerase: fadJ; 3-hydroxyacyl-CoA dehydrogenase / enoyl-CoA hydratase / 3-hydroxybutyryl-CoA epimerase / enoyl-CoA isomerase: fadB.
12. 3-Oxododecanoyl-CoA <=> Decanoyl-CoA + Acetyl-CoA. Decanoyl-CoA + Acetyl-CoA <=> CoA + 3-Oxododecanoyl-CoA (R04742, EC 2.3.1.16). Catalysed by acetyl-CoA acyltransferase: fadI, fadA.
13. Decanoyl-CoA => trans-Dec-2-enoyl-CoA. Decanoyl-CoA + FAD <=> trans-Dec-2-enoyl-CoA + FADH2 (R04754, EC 1.3.99.-). Catalysed by acyl-CoA dehydrogenase: fadE.
14. trans-Dec-2-enoyl-CoA <=> (S)-Hydroxydecanoyl-CoA. (S)-Hydroxydecanoyl-CoA <=> trans-Dec-2-enoyl-CoA + H2O (R04744, EC 4.2.1.17). Catalysed by 3-hydroxyacyl-CoA dehydrogenase / enoyl-CoA hydratase / 3-hydroxybutyryl-CoA epimerase: fadJ; 3-hydroxyacyl-CoA dehydrogenase / enoyl-CoA hydratase / 3-hydroxybutyryl-CoA epimerase / enoyl-CoA isomerase: fadB.
15. (S)-Hydroxydecanoyl-CoA <=> 3-Oxodecanoyl-CoA. Reaction R04743. No gene is listed for this step.
16. 3-Oxodecanoyl-CoA <=> Octanoyl-CoA + Acetyl-CoA. Octanoyl-CoA + Acetyl-CoA <=> CoA + 3-Oxodecanoyl-CoA (R03778, EC 2.3.1.16). Catalysed by acetyl-CoA acyltransferase: fadI, fadA.
17. Octanoyl-CoA => trans-Oct-2-enoyl-CoA. Octanoyl-CoA + FAD <=> trans-Oct-2-enoyl-CoA + FADH2 (R03777, EC 1.3.99.-). Catalysed by acyl-CoA dehydrogenase: fadE.
18. trans-Oct-2-enoyl-CoA <=> (S)-3-Hydroxyoctanoyl-CoA. (S)-3-Hydroxyoctanoyl-CoA <=> trans-Oct-2-enoyl-CoA + H2O (R04746, EC 4.2.1.17). Catalysed by 3-hydroxyacyl-CoA dehydrogenase / enoyl-CoA hydratase / 3-hydroxybutyryl-CoA epimerase: fadJ; 3-hydroxyacyl-CoA dehydrogenase / enoyl-CoA hydratase / 3-hydroxybutyryl-CoA epimerase / enoyl-CoA isomerase: fadB.
19. (S)-3-Hydroxyoctanoyl-CoA <=> 3-Oxooctanoyl-CoA. (S)-3-Hydroxyoctanoyl-CoA + NAD+ <=> 3-Oxooctanoyl-CoA + NADH + H+ (R04745, EC 1.1.1.35). Catalysed by 3-hydroxyacyl-CoA dehydrogenase / enoyl-CoA hydratase / 3-hydroxybutyryl-CoA epimerase: fadJ; 3-hydroxyacyl-CoA dehydrogenase / enoyl-CoA hydratase / 3-hydroxybutyryl-CoA epimerase / enoyl-CoA isomerase: fadB.
20. 3-Oxooctanoyl-CoA <=> Hexanoyl-CoA + Acetyl-CoA. Hexanoyl-CoA + Acetyl-CoA <=> CoA + 3-Oxooctanoyl-CoA (R04747, EC 2.3.1.16). Catalysed by acetyl-CoA acyltransferase: fadI, fadA.
21. Hexanoyl-CoA => trans-Hex-2-enoyl-CoA. Hexanoyl-CoA + FAD <=> trans-Hex-2-enoyl-CoA + FADH2 (R04751, EC 1.3.99.-). Catalysed by acyl-CoA dehydrogenase: fadE.
22. trans-Hex-2-enoyl-CoA <=> (S)-Hydroxyhexanoyl-CoA. (S)-Hydroxyhexanoyl-CoA <=> trans-Hex-2-enoyl-CoA + H2O (R04749, EC 4.2.1.17). Catalysed by 3-hydroxyacyl-CoA dehydrogenase / enoyl-CoA hydratase / 3-hydroxybutyryl-CoA epimerase: fadJ; 3-hydroxyacyl-CoA dehydrogenase / enoyl-CoA hydratase / 3-hydroxybutyryl-CoA epimerase / enoyl-CoA isomerase: fadB.
23. (S)-Hydroxyhexanoyl-CoA <=> 3-Oxohexanoyl-CoA. (S)-Hydroxyhexanoyl-CoA + NAD+ <=> 3-Oxohexanoyl-CoA + NADH + H+ (R04748, EC 1.1.1.35). Catalysed by 3-hydroxyacyl-CoA dehydrogenase / enoyl-CoA hydratase / 3-hydroxybutyryl-CoA epimerase: fadJ; 3-hydroxyacyl-CoA dehydrogenase / enoyl-CoA hydratase / 3-hydroxybutyryl-CoA epimerase / enoyl-CoA isomerase: fadB.
24. 3-Oxohexanoyl-CoA <=> Butanoyl-CoA + Acetyl-CoA. Acetyl-CoA + Butanoyl-CoA <=> CoA + 3-Oxohexanoyl-CoA (R01177, EC 2.3.1.16). Catalysed by acetyl-CoA acyltransferase: fadI, fadA.
25. Butanoyl-CoA => Crotonoyl-CoA. Butanoyl-CoA + FAD <=> FADH2 + Crotonoyl-CoA (R01175, EC 1.3.99.-). Catalysed by acyl-CoA dehydrogenase: fadE.
26. Crotonoyl-CoA <=> (S)-3-Hydroxybutanoyl-CoA. (S)-3-Hydroxybutanoyl-CoA <=> Crotonoyl-CoA + H2O (R03026, EC 4.2.1.17). Catalysed by 3-hydroxyacyl-CoA dehydrogenase / enoyl-CoA hydratase / 3-hydroxybutyryl-CoA epimerase: fadJ; 3-hydroxyacyl-CoA dehydrogenase / enoyl-CoA hydratase / 3-hydroxybutyryl-CoA epimerase / enoyl-CoA isomerase: fadB.
27. (S)-3-Hydroxybutanoyl-CoA <=> Acetoacetyl-CoA. (S)-3-Hydroxybutanoyl-CoA + NAD+ <=> Acetoacetyl-CoA + NADH + H+ (R01975, EC 1.1.1.35). Catalysed by 3-hydroxyacyl-CoA dehydrogenase / enoyl-CoA hydratase / 3-hydroxybutyryl-CoA epimerase: fadJ; 3-hydroxyacyl-CoA dehydrogenase / enoyl-CoA hydratase / 3-hydroxybutyryl-CoA epimerase / enoyl-CoA isomerase: fadB.
28. Acetoacetyl-CoA <=> Acetyl-CoA. 2 Acetyl-CoA <=> CoA + Acetoacetyl-CoA (R00238, EC 2.3.1.16). Catalysed by acetyl-CoA acyltransferase: fadI, fadA.

Further reactions
- Hexadecanoic acid <=> Palmitoyl-CoA. ATP + Hexadecanoic acid + CoA <=> AMP + Palmitoyl-CoA + Diphosphate (R01280, EC 6.2.1.3). Catalysed by long-chain-fatty-acid---CoA ligase: BB2000_2156, fadD (BB2000_1172).
- (S)-3-Hydroxybutanoyl-CoA <=> (R)-3-Hydroxybutanoyl-CoA (R03276, EC 5.1.2.3). Catalysed by 3-hydroxyacyl-CoA dehydrogenase / enoyl-CoA hydratase / 3-hydroxybutyryl-CoA epimerase: fadJ; 3-hydroxyacyl-CoA dehydrogenase / enoyl-CoA hydratase / 3-hydroxybutyryl-CoA epimerase / enoyl-CoA isomerase: fadB.
- Acyl-carrier protein + Long-chain fatty acid <=> Long-chain acyl-[acyl-carrier protein]. ATP + Long-chain fatty acid + Acyl-carrier protein <=> AMP + Diphosphate + Long-chain acyl-[acyl-carrier protein] (R01406, EC 6.2.1.20). Catalysed by acyl-[acyl-carrier-protein]-phospholipid O-acyltransferase / long-chain-fatty-acid--[acyl-carrier-protein] ligase: aas (BB2000_0503).
- cis,cis-3,6-Dodecadienoyl-CoA <=> trans,cis-Lauro-2,6-dienoyl-CoA (R04756, EC 5.3.3.8). Catalysed by 3-hydroxyacyl-CoA dehydrogenase / enoyl-CoA hydratase / 3-hydroxybutyryl-CoA epimerase / enoyl-CoA isomerase: fadB.
- Primary alcohol <=> Aldehyde. Primary alcohol + NAD+ <=> Aldehyde + NADH + H+ (R00623, EC 1.1.1.1). Catalysed by S-(hydroxymethyl)glutathione dehydrogenase / alcohol dehydrogenase: adhC (BB2000_0596); acetaldehyde dehydrogenase / alcohol dehydrogenase: adhE (BB2000_1517); alcohol dehydrogenase: BB2000_0728.
- Aldehyde <=> Fatty acid. Aldehyde + NAD+ + H2O <=> Fatty acid + NADH + H+ (R00631, EC 1.2.1.3). Catalysed by aldehyde dehydrogenase (NAD+): aldB (BB2000_2185).

Modules complete in this genome
- beta-Oxidation, acyl-CoA synthesis (M00086)
- beta-Oxidation (M00087)
